Glycogen biosynthesis in Streptococcus equi subsp. equi 4047

Class: Glycan biosynthesis. Proteins placed by automatic annotation (unreviewed entries).

Member: glucose-1-phosphate adenylyltransferase (EC 2.7.7.27). Genes: glgC (SEQ_0911, C0M6L6)
  alpha-D-glucose 1-phosphate + ATP + H(+) = ADP-alpha-D-glucose + diphosphate [RHEA:12120]
